Organism: Limnospira indica PCC 8005, genome GCF_000973065.1 (Cyanobacteriota); 6 of 13 orthologous groups of one pathway present.

- PanB, Ketopantoate hydroxymethyltransferase (COG0413; EC 2.1.2.11): XZ46_RS17415 (WP_006624583.1, 258 aa)
- PanE, Ketopantoate reductase (COG1893; EC 1.1.1.169): XZ46_RS12950 (WP_006669586.1, 319 aa)
- PanD, Aspartate 1-decarboxylase (COG0853; EC 4.1.1.11): XZ46_RS11070 (WP_006615999.1, 121 aa)
- PanC, Pantothenate synthetase (pantoate--beta-alanine ligase, AMP-forming) (COG0414; EC 6.3.2.1): XZ46_RS14775 (WP_006625106.1, 524 aa)
- CoaBC, Phosphopantothenoylcysteine synthetase (COG0452; EC 4.1.1.36;EC 6.3.2.5): XZ46_RS05820 (WP_048894952.1, 418 aa)
- CoaD, Phosphopantetheine adenylyltransferase (COG0669; EC 2.7.7.3): XZ46_RS09370 (WP_006626258.1, 159 aa)
Not found in this genome: GadA (COG0076), aPPS (COG1701), CoaA (COG1072), PanK (COG5146), PoK (COG1829), CAB4 (COG1019), CoaE (COG0237)

Pathway or system: Pantothenate/CoA biosynthesis.
